Phosphatidylinositol phosphate biosynthesis in Sphaerisporangium siamense

Class: Phospholipid metabolism. Proteins placed by automatic annotation (unreviewed entries).

Member. Genes: BJ982_004824 (A0A7W7DC27)
  a CDP-1,2-diacyl-sn-glycerol + 1D-myo-inositol 3-phosphate = a 1,2-diacyl-sn-glycero-3-phospho-(1D-myo-inositol-3-phosphate) + CMP + H(+) [RHEA:60504]
  1,2-di-(9Z-octadecenoyl)-sn-glycero-3-cytidine-5'-diphosphate + 1D-myo-inositol 3-phosphate = 1,2-di-(9Z-octadecenoyl)-sn-glycero-3-phospho-(1D-myo-inositol-3-phosphate) + CMP + H(+) [RHEA:61216]
